Target: Erfe
Organism: Rattus norvegicus (translated from human by orthology)
Identifier: D4AB34
Protein name: Erythroferrone

Regulation collected from pathway and interaction resources:
1. A0A0G2JSI8 regulates transcription of Erfe [HTRIdb; PMID 20610535]